A KEGG organism pathway
Organism: Thermus sp. CCB_US3_UF1 (Prokaryotes > Bacteria > Deinococcota > Thermus)
Projected from a reference pathway through KEGG orthologs, so not all of it need apply to this organism.

[Reaction sequence 1 (genes listed for only part of it)]
Step 1: Sulfur-carrier protein => Adenylyl-[sulfur-carrier protein]. Reaction R07459. No gene is listed for this step.
Step 2: Adenylyl-[sulfur-carrier protein] => Thiocarboxy-[sulfur-carrier protein]. [Enzyme]-S-sulfanylcysteine + Adenylyl-[sulfur-carrier protein] + Reduced acceptor <=> AMP + Thiocarboxy-[sulfur-carrier protein] + [Enzyme]-cysteine + Acceptor (R07461, EC 2.8.1.4). Catalysed by tRNA uracil 4-sulfurtransferase: TCCBUS3UF1_2810.
Step 3: New starting compound: Glycine => Iminoglycine. Glycine + Oxygen <=> Iminoglycine + Hydrogen peroxide (R07463, EC 1.4.3.19). Catalysed by glycine oxidase: TCCBUS3UF1_13440.
Step 4: 1-Deoxy-D-xylulose 5-phosphate + Iminoglycine + Thiocarboxy-[sulfur-carrier protein] => 2-[(2R,5Z)-2-Carboxy-4-methylthiazol-5(2H)-ylidene]ethyl phosphate. 1-Deoxy-D-xylulose 5-phosphate + Iminoglycine + Thiocarboxy-[sulfur-carrier protein] <=> 2-[(2R,5Z)-2-Carboxy-4-methylthiazol-5(2H)-ylidene]ethyl phosphate + Sulfur-carrier protein + 2 H2O (R10247, EC 2.8.1.10). Catalysed by thiazole synthase: TCCBUS3UF1_13450.
Step 5: 2-[(2R,5Z)-2-Carboxy-4-methylthiazol-5(2H)-ylidene]ethyl phosphate => 2-(2-Carboxy-4-methylthiazol-5-yl)ethyl phosphate. Reaction R09977. No gene is listed for this step.
Step 6: New starting compound: Aminoimidazole ribotide => 4-Amino-2-methyl-5-(phosphooxymethyl)pyrimidine. Aminoimidazole ribotide + S-Adenosyl-L-methionine <=> 4-Amino-2-methyl-5-(phosphooxymethyl)pyrimidine + 5'-Deoxyadenosine + L-Methionine + Formate + CO (R03472, EC 4.1.99.17). Catalysed by phosphomethylpyrimidine synthase: TCCBUS3UF1_13430.
Step 7: 4-Amino-2-methyl-5-(phosphooxymethyl)pyrimidine => 4-Amino-5-hydroxymethyl-2-methylpyrimidine diphosphate. ATP + 4-Amino-2-methyl-5-(phosphooxymethyl)pyrimidine <=> ADP + 4-Amino-5-hydroxymethyl-2-methylpyrimidine diphosphate (R04509, EC 2.7.4.7). Catalysed by hydroxymethylpyrimidine/phosphomethylpyrimidine kinase: TCCBUS3UF1_13420.
Step 8: 4-Amino-5-hydroxymethyl-2-methylpyrimidine diphosphate + 2-(2-Carboxy-4-methylthiazol-5-yl)ethyl phosphate => Thiamin monophosphate. 4-Amino-5-hydroxymethyl-2-methylpyrimidine diphosphate + 2-(2-Carboxy-4-methylthiazol-5-yl)ethyl phosphate <=> Thiamin monophosphate + Diphosphate + CO2 (R10712, EC 2.5.1.3). Catalysed by thiamine-phosphate pyrophosphorylase: TCCBUS3UF1_13470.
Step 9: Thiamin monophosphate => Thiamin diphosphate. ATP + Thiamin monophosphate <=> ADP + Thiamin diphosphate (R00617, EC 2.7.4.16). Catalysed by thiamine-monophosphate kinase: TCCBUS3UF1_7640.

[Reaction sequence 2 (genes listed for only part of it)]
Step 1: 5-(2-Hydroxyethyl)-4-methylthiazole => 4-Methyl-5-(2-phosphooxyethyl)thiazole. Reaction R04448. No gene is listed for this step.
Step 2: New starting compound: 4-Amino-5-hydroxymethyl-2-methylpyrimidine => 4-Amino-2-methyl-5-(phosphooxymethyl)pyrimidine. ATP + 4-Amino-5-hydroxymethyl-2-methylpyrimidine <=> ADP + 4-Amino-2-methyl-5-(phosphooxymethyl)pyrimidine (R03471, EC 2.7.1.49). Catalysed by hydroxymethylpyrimidine/phosphomethylpyrimidine kinase: TCCBUS3UF1_13420.
Step 3: 4-Amino-2-methyl-5-(phosphooxymethyl)pyrimidine => 4-Amino-5-hydroxymethyl-2-methylpyrimidine diphosphate. Reaction R04509 (TCCBUS3UF1_13420), as in step 7 of reaction sequence 1.
Step 4: 4-Amino-5-hydroxymethyl-2-methylpyrimidine diphosphate + 4-Methyl-5-(2-phosphooxyethyl)thiazole => Thiamin monophosphate. 4-Amino-5-hydroxymethyl-2-methylpyrimidine diphosphate + 4-Methyl-5-(2-phosphooxyethyl)thiazole <=> Diphosphate + Thiamin monophosphate (R03223, EC 2.5.1.3). Catalysed by thiamine-phosphate pyrophosphorylase: TCCBUS3UF1_13470.

[Further reactions]
  Thiamin monophosphate => Thiamine. Thiamin monophosphate + H2O <=> Thiamine + Orthophosphate (R02135, EC 3.1.3.1). Catalysed by alkaline phosphatase: TCCBUS3UF1_13410.
  Thiamine => Thiamin diphosphate. ATP + Thiamine <=> AMP + Thiamin diphosphate (R00619, EC 2.7.6.2). Catalysed by thiamine pyrophosphokinase: TCCBUS3UF1_5870.
  Thiamin diphosphate => Thiamin triphosphate. Thiamin diphosphate + ADP <=> Thiamin triphosphate + AMP (R11319, EC 2.7.4.3). Catalysed by adenylate kinase: TCCBUS3UF1_4840.
  N-Formyl-4-amino-5-aminomethyl-2-methylpyrimidine => 4-Amino-5-aminomethyl-2-methylpyrimidine. N-Formyl-4-amino-5-aminomethyl-2-methylpyrimidine + H2O <=> 4-Amino-5-aminomethyl-2-methylpyrimidine + Formate (R11313, EC 3.5.1.-). Catalysed by formylaminopyrimidine deformylase / aminopyrimidine aminohydrolase: TCCBUS3UF1_19810.
  4-Amino-5-aminomethyl-2-methylpyrimidine => 4-Amino-5-hydroxymethyl-2-methylpyrimidine. 4-Amino-5-aminomethyl-2-methylpyrimidine + H2O <=> 4-Amino-5-hydroxymethyl-2-methylpyrimidine + Ammonia (R09993, EC 3.5.99.-). Catalysed by formylaminopyrimidine deformylase / aminopyrimidine aminohydrolase: TCCBUS3UF1_19810.
  D-Glyceraldehyde 3-phosphate + Pyruvate => 1-Deoxy-D-xylulose 5-phosphate. Pyruvate + D-Glyceraldehyde 3-phosphate <=> 1-Deoxy-D-xylulose 5-phosphate + CO2 (R05636, EC 2.2.1.7). Catalysed by 1-deoxy-D-xylulose-5-phosphate synthase: TCCBUS3UF1_200.
  [Enzyme]-cysteine + L-Cysteine => [Enzyme]-S-sulfanylcysteine. [Enzyme]-cysteine + L-Cysteine <=> [Enzyme]-S-sulfanylcysteine + L-Alanine (R07460, EC 2.8.1.7). Catalysed by cysteine desulfurase: TCCBUS3UF1_16800.

Name of this pathway: Thiamine metabolism - Thermus sp. CCB_US3_UF1
KEGG pathway thc00730
Class: Metabolism > Metabolism of cofactors and vitamins
